Pathway: Porphyrin metabolism - Plautia stali symbiont
KEGG pathway psts00860
Organism: Plautia stali symbiont (Prokaryotes > Bacteria > Enterobacteria > unclassified Enterobacteriaceae)
Genes are placed on KEGG's reference pathway by orthology. The organism may not use every step.
Only part of this genome's gene assignments is listed here.
Class: Metabolism > Metabolism of cofactors and vitamins

Porphyrins are a group of chemical compounds with the backbone ring structure consisting of four linked pyrrole units. Metal complexes of porphyrins, as well as those of corrinoids with the one-carbon shorter ring structure, play important biological roles. They include iron-containing heme, magnesium-containing chlorophyll, nickel-containing coenzyme F430 and cobalt-containing cobamide (such as vitamin B12 coenzyme) as shown in this map.

Heme biosynthesis, plants and bacteria, glutamate => heme (module M00121, complete in this genome):
1. L-Glutamate => L-Glutamyl-tRNA(Glu). tRNA(Glu) + L-Glutamate + ATP <=> L-Glutamyl-tRNA(Glu) + Diphosphate + AMP (R05578, EC 6.1.1.17). Catalysed by glutamyl-tRNA synthetase: E05_18700.
2. L-Glutamyl-tRNA(Glu) => (S)-4-Amino-5-oxopentanoate. L-Glutamyl-tRNA(Glu) + NADPH + H+ <=> (S)-4-Amino-5-oxopentanoate + tRNA(Glu) + NADP+ (R04109, EC 1.2.1.70). Catalysed by glutamyl-tRNA reductase: E05_14230.
3. (S)-4-Amino-5-oxopentanoate => 5-Aminolevulinate. 5-Aminolevulinate <=> (S)-4-Amino-5-oxopentanoate (R02272, EC 5.4.3.8). Catalysed by glutamate-1-semialdehyde 2,1-aminomutase: E05_02850.
4. 5-Aminolevulinate => Porphobilinogen. 2 5-Aminolevulinate <=> Porphobilinogen + 2 H2O (R00036, EC 4.2.1.24). Catalysed by porphobilinogen synthase: E05_45930.
5. Porphobilinogen => Hydroxymethylbilane. 4 Porphobilinogen + H2O <=> Hydroxymethylbilane + 4 Ammonia (R00084, EC 2.5.1.61). Catalysed by hydroxymethylbilane synthase: E05_20610.
6. Hydroxymethylbilane => Uroporphyrinogen III. Hydroxymethylbilane <=> Uroporphyrinogen III + H2O (R03165, EC 4.2.1.75). Catalysed by uroporphyrinogen-III synthase: E05_20620.
7. Uroporphyrinogen III => Coproporphyrinogen III. Uroporphyrinogen III <=> Coproporphyrinogen III + 4 CO2 (R03197, EC 4.1.1.37). Catalysed by uroporphyrinogen decarboxylase: E05_00860.
8. Coproporphyrinogen III => Protoporphyrinogen IX. Coproporphyrinogen III + Oxygen <=> Protoporphyrinogen IX + 2 CO2 + 2 H2O (R03220, EC 1.3.3.3). Catalysed by coproporphyrinogen III oxidase: E05_25680. Alternatively: Coproporphyrinogen III + 2 S-Adenosyl-L-methionine <=> Protoporphyrinogen IX + 2 CO2 + 2 L-Methionine + 2 5'-Deoxyadenosine (R06895, EC 1.3.98.3). Catalysed by oxygen-independent coproporphyrinogen III oxidase: E05_01190.
9. Protoporphyrinogen IX => Protoporphyrin. Protoporphyrinogen IX + 3 Quinone <=> Protoporphyrin + 3 Hydroquinone (R09489, EC 1.3.5.3). Catalysed by menaquinone-dependent protoporphyrinogen oxidase: E05_20100.
10. Protoporphyrin => Heme. Protoporphyrin + Fe2+ <=> Heme + 2 H+ (R00310, EC 4.98.1.1). Catalysed by protoporphyrin/coproporphyrin ferrochelatase: E05_48300.

Further reactions:
- Uroporphyrinogen III => Precorrin 2. 2 S-Adenosyl-L-methionine + Uroporphyrinogen III <=> 2 S-Adenosyl-L-homocysteine + Precorrin 2 (R03194, EC 2.1.1.107). Catalysed by uroporphyrin-III C-methyltransferase: E05_20630.
- Cob(II)yrinate a,c diamide => Adenosyl cobyrinate a,c diamide. 2 ATP + 2 Cob(II)yrinate a,c diamide + [Reduced NADPH---hemoprotein reductase] <=> 2 Triphosphate + 2 Adenosyl cobyrinate a,c diamide + [Oxidized NADPH---hemoprotein reductase] (R12184, EC 2.5.1.17). Catalysed by cob(I)alamin adenosyltransferase: E05_16240, btuR (E05_16250).
- Coproporphyrin III => Fe-coproporphyrin III. Fe-coproporphyrin III + 2 H+ <=> Coproporphyrin III + Fe2+ (R11329, EC 4.99.1.9). Catalysed by protoporphyrin/coproporphyrin ferrochelatase: E05_48300.
- Cob(I)yrinate a,c diamide => Adenosyl cobyrinate a,c diamide. Cob(I)yrinate a,c diamide + ATP <=> Adenosyl cobyrinate a,c diamide + Triphosphate (R05220, EC 2.5.1.17). Catalysed by cob(I)alamin adenosyltransferase: E05_16240, btuR.
- Uroporphyrinogen I => Coproporphyrinogen I. Uroporphyrinogen I <=> Coproporphyrinogen I + 4 CO2 (R04972, EC 4.1.1.37). Catalysed by uroporphyrinogen decarboxylase: E05_00860.
- Fe2+ => Fe3+. Oxygen + 4 Fe2+ + 4 H+ <=> 4 Fe3+ + 2 H2O (R00078, EC 1.16.3.1). Catalysed by bacterioferritin: E05_40720.
- Heme => Heme O. Heme + H2O + trans,trans-Farnesyl diphosphate <=> Heme O + Diphosphate (R07411, EC 2.5.1.141). Catalysed by heme o synthase: E05_48880.
- Cob(I)alamin => Cobamide coenzyme. ATP + Cob(I)alamin <=> Triphosphate + Cobamide coenzyme (R01492, EC 2.5.1.17). Catalysed by cob(I)alamin adenosyltransferase: E05_16240, btuR.
- Cobinamide => Adenosyl cobinamide. ATP + Cobinamide <=> Triphosphate + Adenosyl cobinamide (R07268, EC 2.5.1.17). Catalysed by cob(I)alamin adenosyltransferase: E05_16240, btuR.

Modules complete in this genome:
- Heme biosynthesis, plants and bacteria, glutamate => heme (M00121)
